N-glycan degradation in Penicillium freii

Class: Glycan metabolism. Proteins placed by automatic annotation (unreviewed entries).

Other members. Genes: ACN42_g10083 (A0A101MAP5), ACN42_g7892 (A0A101MES5), ACN42_g7794 (A0A101MEY0), ACN42_g6165 (A0A101MHZ5), ACN42_g5567 (A0A101MJ90), ACN42_g2884 (A0A101MP98), ACN42_g10679 (A0A117NKR5), ACN42_g10089 (A0A124GQ61), ACN42_g3151 (A0A124GSB8)
